Guanine degradation in Thauera terpenica 58Eu

Class: Purine metabolism. Proteins placed by automatic annotation (unreviewed entries).

Sub-pathway: xanthine from guanine
Step 1 of 1: guanine deaminase (EC 3.5.4.3). Genes: M622_12540 (T0AUR1)
  guanine + H2O + H(+) = xanthine + NH4(+) [RHEA:14665]
